Fatty acids biosynthesis in Lancefieldella parvula DSM 20469

Genome GCF_000024225.1 (Actinomycetota); 3 of 15 orthologous groups present.

- FabG, 3-oxoacyl-[acyl-carrier-protein] reductase (COG1028; EC 1.1.1.100): APAR_RS01470 (WP_012808372.1, 250 aa)
  a (3R)-hydroxyacyl-[ACP] + NADP(+) = a 3-oxoacyl-[ACP] + NADPH + H(+)
- FadB, 3-hydroxyacyl-CoA dehydrogenase (COG1250; EC 1.1.1.35): APAR_RS00925 (WP_012808270.1, 315 aa)
  a (3S)-3-hydroxyacyl-CoA + NAD(+) = a 3-oxoacyl-CoA + NADH + H(+)
- AcpP, Acyl carrier protein (COG0236): APAR_RS04380 (WP_012808939.1, 78 aa)
Not found in this genome: AccA (COG0825), AccB (COG0511), AccC (COG0439), AccD (COG0777), FabD (COG0331), FabH (COG0332), FabA (COG0764), FabI (COG0623), FabB (COG0304), PaaJ (COG0183), CaiD (COG1024), CaiA (COG1960)
